# D-Amino acid metabolism - Yoonia vestfoldensis
KEGG pathway lvs00470
Organism: Yoonia vestfoldensis (Prokaryotes > Bacteria > Alphaproteobacteria > Yoonia)
The steps and any description are KEGG's general ones. This genome's genes are matched to them by orthology.
Class: Metabolism > Metabolism of other amino acids

[Reactions]
2,5-Dioxopentanoate => 2-Oxoglutarate. 2,5-Dioxopentanoate + NADP+ + H2O <=> 2-Oxoglutarate + NADPH + H+ (R00264, EC 1.2.1.26). Catalysed by 2,5-dioxopentanoate dehydrogenase: astD (LOKVESSMR4R_03076).
D-Arginine => 5-Guanidino-2-oxopentanoate. D-Arginine + Acceptor + H2O <=> 5-Guanidino-2-oxopentanoate + Ammonia + Reduced acceptor (R11018, EC 1.4.99.6). Catalysed by D-arginine dehydrogenase: dauA (LOKVESSMR4R_02746).
D-Ornithine <=> 5-Amino-2-oxopentanoic acid. D-Ornithine + 2-Oxo acid <=> 5-Amino-2-oxopentanoic acid + D-Amino acid (R02459, EC 2.6.1.21). Catalysed by D-alanine transaminase: dat (LOKVESSMR4R_02923).
D-Arginine <=> 5-Guanidino-2-oxopentanoate. D-Arginine + 2-Oxo acid <=> 5-Guanidino-2-oxopentanoate + D-Amino acid (R02924, EC 2.6.1.21). Catalysed by D-alanine transaminase: dat.
L-Alanine <=> D-Alanine (R00401, EC 5.1.1.1). Catalysed by alanine racemase: alr (LOKVESSMR4R_01149).
D-Alanine <=> Pyruvate. D-Alanine + 2-Oxoglutarate <=> Pyruvate + D-Glutamate (R01148, EC 2.6.1.21). Catalysed by D-alanine transaminase: dat.
D-Alanine => D-Alanyl-D-alanine. ATP + 2 D-Alanine <=> ADP + Orthophosphate + D-Alanyl-D-alanine (R01150, EC 6.3.2.4). Catalysed by D-alanine-D-alanine ligase: ddl (LOKVESSMR4R_01006).
D-Alanine <=> Pyruvate. D-Amino acid + Pyruvate <=> 2-Oxo acid + D-Alanine (R01344, EC 2.6.1.21). Catalysed by D-alanine transaminase: dat.
D-Glutamine => D-Glutamate. D-Glutamine + H2O <=> D-Glutamate + Ammonia (R01579, EC 3.5.1.2). Catalysed by phosphoribosylformylglycinamidine synthase subunit PurQ / glutaminase: purQ (LOKVESSMR4R_01331).
D-Glutamate => UDP-N-acetylmuramoyl-L-alanyl-D-glutamate. ATP + UDP-N-acetylmuramoyl-L-alanine + D-Glutamate <=> ADP + Orthophosphate + UDP-N-acetylmuramoyl-L-alanyl-D-glutamate (R02783, EC 6.3.2.9). Catalysed by UDP-N-acetylmuramoylalanine--D-glutamate ligase: murD (LOKVESSMR4R_00998).
D-Glutamate => N-Acetyl-D-glutamate. D-Glutamate + Acetyl-CoA <=> N-Acetyl-D-glutamate + CoA (R13096, EC 2.3.1.-). Catalysed by D-glutamate N-acetyltransferase: LOKVESSMR4R_02925.
N-Acetyl-D-glutamate <=> N-Acetyl-L-glutamate (R13097, EC 5.1.1.25). Catalysed by L-Ala-D/L-Glu epimerase / N-acetyl-D-glutamate racemase: ycjG (LOKVESSMR4R_02924).
L-Glutamate <=> D-Glutamate (R00260, EC 5.1.1.3). Catalysed by glutamate racemase: murI (LOKVESSMR4R_01233).
D-Phenylalanine => Phenylpyruvate. D-Phenylalanine + H2O + Quinone <=> Phenylpyruvate + Ammonia + Hydroquinone (R01374, EC 1.4.5.1). Catalysed by D-amino-acid dehydrogenase: dadA (LOKVESSMR4R_02476), dadA (LOKVESSMR4R_03281), dadA1 (LOKVESSMR4R_03895).
D-Phenylalanine <=> Phenylpyruvate. D-Phenylalanine + 2-Oxoglutarate <=> Phenylpyruvate + D-Glutamate (R01582, EC 2.6.1.21). Catalysed by D-alanine transaminase: dat.
LL-2,6-Diaminoheptanedioate <=> meso-2,6-Diaminoheptanedioate (R02735, EC 5.1.1.7). Catalysed by diaminopimelate epimerase: dapF (LOKVESSMR4R_03641).
meso-2,6-Diaminoheptanedioate => L-Lysine. meso-2,6-Diaminoheptanedioate <=> L-Lysine + CO2 (R00451, EC 4.1.1.20). Catalysed by diaminopimelate decarboxylase: lysA (LOKVESSMR4R_02845).
D-Lysine => 6-Amino-2-oxohexanoate. D-Lysine + 2-Oxo acid <=> 6-Amino-2-oxohexanoate + D-Amino acid (R02851, EC 2.6.1.21). Catalysed by D-alanine transaminase: dat.
